Protein homeostasis > proteolysis > metallopeptidase activities > M48 families > zinc metalloprotease (OMA1)
Oryza sativa Kitaake, MapMan bin assignment (PLAZA 5.0)

Identifier: 19.4.5.5.3
Parent bin: Protein homeostasis > proteolysis > metallopeptidase activities > M48 families

Genes assigned to this bin (2):
- OsKitaake02g324232
- OsKitaake02g324300
